GOSR2
Organism: Homo sapiens

Predicted complexes listed under this subunit:
- NBAS, GOSR2, BET1, ZW10, BNIP1, CLEC12A, RINT1, SCFD2, USE1, STX18, C19orf25 [hu.MAP3]